Polypeptide chain elongation in Acinetobacter rongchengensis

Class: Protein biosynthesis. Proteins placed by automatic annotation (unreviewed entries).

Other members. Genes: efp (D7V20_10980, A0A3A8F9Q7)
